Organism: Trichomalopsis sarcophagae. Proteins placed by automatic annotation (unreviewed entries).

Member: alpha-1,3-mannosyl-glycoprotein 2-beta-N-acetylglucosaminyltransferase (EC 2.4.1.101). Genes: TSAR_015620 (A0A232EL13)
  N(4)-(alpha-D-Man-(1->3)-[alpha-D-Man-(1->3)-[alpha-D-Man-(1->6)]-alpha-D-Man-(1->6)]-beta-D-Man-(1->4)-beta-D-GlcNAc-(1->4)-beta-D-GlcNAc)-L-asparaginyl-[protein] (N-glucan mannose isomer 5A1,2) + UDP-N-acetyl-alpha-D-glucosamine = N(4)-{beta-D-GlcNAc-(1->2)-alpha-D-Man-(1->3)-[alpha-D-Man-(1->3)-[alpha-D-Man-(1->6)]-alpha-D-Man-(1->6)]-beta-D-Man-(1->4)-beta-D-GlcNAc-(1->4)-beta-D-GlcNAc}-L-asparaginyl-[protein] + UDP + H(+) [RHEA:11456]
Member: alpha-1,6-mannosyl-glycoprotein 2-beta-N-acetylglucosaminyltransferase (EC 2.4.1.143). Genes: TSAR_003495 (A0A232F6F3)
  an N(4)-{beta-D-GlcNAc-(1->2)-alpha-D-Man-(1->3)-[alpha-D-Man-(1->6)]-beta-D-Man-(1->4)-beta-D-GlcNAc-(1->4)-beta-D-GlcNAc}-L-asparaginyl-[protein] + UDP-N-acetyl-alpha-D-glucosamine = N(4)-{beta-D-GlcNAc-(1->2)-alpha-D-Man-(1->3)-[beta-D-GlcNAc-(1->2)-alpha-D-Man-(1->6)]-beta-D-Man-(1->4)-beta-D-GlcNAc-(1->4)-beta-D-GlcNAc}-L-asparaginyl-[protein] + UDP + H(+) [RHEA:12941]
Member: UDP-N-acetylglucosamine--dolichyl-phosphate N-acetylglucosaminephosphotransferase (EC 2.7.8.15). Genes: TSAR_007499 (A0A232FEN7)
  a di-trans,poly-cis-dolichyl phosphate + UDP-N-acetyl-alpha-D-glucosamine = an N-acetyl-alpha-D-glucosaminyl-diphospho-di-trans,poly-cis-dolichol + UMP [RHEA:13289]
Member: xylosylprotein 4-beta-galactosyltransferase (EC 2.4.1.133). Genes: TSAR_006220 (A0A232F317)
  3-O-(beta-D-xylosyl)-L-seryl-[protein] + UDP-alpha-D-galactose = 3-O-(beta-D-galactosyl-(1->4)-beta-D-xylosyl)-L-seryl-[protein] + UDP + H(+) [RHEA:15297]
Member: dolichyl-phosphate-mannose--protein mannosyltransferase (EC 2.4.1.109). Genes: TSAR_010378 (A0A232ESA3), TSAR_007616 (A0A232F425), TSAR_008306 (A0A232FD09)
  a di-trans,poly-cis-dolichyl beta-D-mannosyl phosphate + L-seryl-[protein] = 3-O-(alpha-D-mannosyl)-L-seryl-[protein] + a di-trans,poly-cis-dolichyl phosphate + H(+) [RHEA:17377]
  a di-trans,poly-cis-dolichyl beta-D-mannosyl phosphate + L-threonyl-[protein] = 3-O-(alpha-D-mannosyl)-L-threonyl-[protein] + a di-trans,poly-cis-dolichyl phosphate + H(+) [RHEA:53396]
Member: dolichyl-diphosphooligosaccharide--protein glycotransferase (EC 2.4.99.18). Genes: TSAR_013549 (A0A232FJ25), TSAR_010017 (A0A232FJU7)
  a di-trans,poly-cis-dolichyl diphosphooligosaccharide + L-asparaginyl-[protein] = N(4)-(oligosaccharide-(1->4)-N-acetyl-beta-D-glucosaminyl-(1->4)-N-acetyl-beta-D-glucosaminyl)-L-asparaginyl-[protein] + a di-trans,poly-cis-dolichyl diphosphate + H(+) [RHEA:22980]
Member: galactosylgalactosylxylosylprotein 3-beta-glucuronosyltransferase (EC 2.4.1.135). Genes: TSAR_016615 (A0A232F966)
  3-O-(beta-D-galactosyl-(1->3)-beta-D-galactosyl-(1->4)-beta-D-xylosyl)-L-seryl-[protein] + UDP-alpha-D-glucuronate = 3-O-(beta-D-GlcA-(1->3)-beta-D-Gal-(1->3)-beta-D-Gal-(1->4)-beta-D-Xyl)-L-seryl-[protein] + UDP + H(+) [RHEA:24168]
Member: GDP-Man:Man1GlcNAc2-PP-dolichol alpha-1,3-mannosyltransferase (EC 2.4.1.132); GDP-Man:Man2GlcNAc2-PP-dolichol alpha-1,6-mannosyltransferase (EC 2.4.1.257). Genes: TSAR_011067 (A0A232ERG0)
  a beta-D-Man-(1->4)-beta-D-GlcNAc-(1->4)-alpha-D-GlcNAc-diphospho-di-trans,poly-cis-dolichol + GDP-alpha-D-mannose = an alpha-D-Man-(1->3)-beta-D-Man-(1->4)-beta-D-GlcNAc-(1->4)-alpha-D-GlcNAc-diphospho-di-trans,poly-cis-dolichol + GDP + H(+) [RHEA:29515]
  an alpha-D-Man-(1->3)-beta-D-Man-(1->4)-beta-D-GlcNAc-(1->4)-alpha-D-GlcNAc-diphospho-di-trans,poly-cis-dolichol + GDP-alpha-D-mannose = an alpha-D-Man-(1->3)-[alpha-D-Man-(1->6)]-beta-D-Man-(1->4)-beta-D-GlcNAc-(1->4)-alpha-D-GlcNAc-diphospho-di-trans,poly-cis-dolichol + GDP + H(+) [RHEA:29519]
Member: GDP-Man:Man3GlcNAc2-PP-dolichol alpha-1,2-mannosyltransferase (EC 2.4.1.131). Genes: TSAR_010809 (A0A232EUD3), TSAR_016908 (A0A232F6H5)
  an alpha-D-Man-(1->3)-[alpha-D-Man-(1->6)]-beta-D-Man-(1->4)-beta-D-GlcNAc-(1->4)-alpha-D-GlcNAc-diphospho-di-trans,poly-cis-dolichol + 2 GDP-alpha-D-mannose = an alpha-D-Man-(1->2)-alpha-D-Man-(1->2)-alpha-D-Man-(1->3)-[alpha-D-Man-(1->6)]-beta-D-Man-(1->4)-beta-D-GlcNAc-(1->4)-alpha-D-GlcNAc-diphospho-di-trans,poly-cis-dolichol + 2 GDP + 2 H(+) [RHEA:29523]
Member: dolichyl-P-Man:Man7GlcNAc2-PP-dolichol alpha-1,6-mannosyltransferase (EC 2.4.1.260). Genes: TSAR_012123 (A0A232F1Y1)
  an alpha-D-Man-(1->2)-alpha-D-Man-(1->2)-alpha-D-Man-(1->3)-[alpha-D-Man-(1->2)-alpha-D-Man-(1->3)-alpha-D-Man-(1->6)]-beta-D-Man-(1->4)-beta-D-GlcNAc-(1->4)-alpha-D-GlcNAc-diphospho-di-trans,poly-cis-dolichol + a di-trans,poly-cis-dolichyl beta-D-mannosyl phosphate = an alpha-D-Man-(1->2)-alpha-D-Man-(1->2)-alpha-D-Man-(1->3)-[alpha-D-Man-(1->2)-alpha-D-Man-(1->3)-[alpha-D-Man-(1->6)]-alpha-D-Man-(1->6)]-beta-D-Man-(1->4)-beta-D-GlcNAc-(1->4)-alpha-D-GlcNAc-diphospho-di-trans,poly-cis-dolichol + a di-trans,poly-cis-dolichyl phosphate + H(+) [RHEA:29535]
Member: polypeptide N-acetylgalactosaminyltransferase (EC 2.4.1.41). Genes: TSAR_000361 (A0A232F8X5)
  L-threonyl-[protein] + UDP-N-acetyl-alpha-D-galactosamine = a 3-O-[N-acetyl-alpha-D-galactosaminyl]-L-threonyl-[protein] + UDP + H(+) [RHEA:52424]
  L-seryl-[protein] + UDP-N-acetyl-alpha-D-galactosamine = a 3-O-[N-acetyl-alpha-D-galactosaminyl]-L-seryl-[protein] + UDP + H(+) [RHEA:23956]
Member: ditrans,polycis-polyprenyl diphosphate synthase [(2E,6E)-farnesyl diphosphate specific] (EC 2.5.1.87). Genes: TSAR_001643 (A0A232EYS3)
  n isopentenyl diphosphate + (2E,6E)-farnesyl diphosphate = a di-trans,poly-cis-polyprenyl diphosphate + n diphosphate [RHEA:53008]
Member: dolichyl-phosphate-mannose--protein mannosyltransferase (EC 2.4.1.109). Genes: TSAR_013045 (A0A232ELW1)
  a di-trans,poly-cis-dolichyl beta-D-mannosyl phosphate + L-threonyl-[protein] = 3-O-(alpha-D-mannosyl)-L-threonyl-[protein] + a di-trans,poly-cis-dolichyl phosphate + H(+) [RHEA:53396]
  a di-trans,poly-cis-dolichyl beta-D-mannosyl phosphate + L-seryl-[protein] = 3-O-(alpha-D-mannosyl)-L-seryl-[protein] + a di-trans,poly-cis-dolichyl phosphate + H(+) [RHEA:17377]
Member. Genes: TSAR_010715 (A0A232F7H1)
  N(4)-(alpha-D-Man-(1->2)-alpha-D-Man-(1->2)-alpha-D-Man-(1->3)-[alpha-D-Man-(1->2)-alpha-D-Man-(1->3)-[alpha-D-Man-(1->2)-alpha-D-Man-(1->6)]-alpha-D-Man-(1->6)]-beta-D-Man-(1->4)-beta-D-GlcNAc-(1->4)-beta-D-GlcNAc)-L-asparaginyl-[protein] (N-glucan mannose isomer 9A1,2,3B1,2,3) + UDP-alpha-D-glucose = N(4)-(alpha-D-Glc-(1->3)-alpha-D-Man-(1->2)-alpha-D-Man-(1->2)-alpha-D-Man-(1->3)-[alpha-D-Man-(1->2)-alpha-D-Man-(1->3)-[alpha-D-Man-(1->2)-alpha-D-Man-(1->6)]-alpha-D-Man-(1->6)]-beta-D-Man-(1->4)-beta-D-GlcNAc-(1->4)-beta-D-GlcNAc)-L-asparaginyl-[protein] + UDP + H(+) [RHEA:61304]
Member: peptide-O-fucosyltransferase (EC 2.4.1.221). Genes: TSAR_004273 (A0A232FEA8)
  L-threonyl-[protein] + GDP-beta-L-fucose = 3-O-(alpha-L-fucosyl)-L-threonyl-[protein] + GDP + H(+) [RHEA:70491]
  L-seryl-[protein] + GDP-beta-L-fucose = 3-O-(alpha-L-fucosyl)-L-seryl-[protein] + GDP + H(+) [RHEA:63644]
Member: polyprenal reductase (EC 1.3.1.94). Genes: TSAR_004852 (A0A232FNP1)
  a di-trans,poly-cis-dolichal + NADP(+) = a di-trans,poly-cis-polyprenal + NADPH + H(+) [RHEA:80727]
Other members. Genes: TSAR_016479 (A0A232EEI9), TSAR_013678 (A0A232EHP0), TSAR_006574 (A0A232ESU4), TSAR_004249 (A0A232EV48), TSAR_015534 (A0A232EXA5), TSAR_010332 (A0A232EZJ6), TSAR_012747 (A0A232F004), TSAR_012891 (A0A232F1I2), TSAR_003513 (A0A232F4N2), TSAR_010533 (A0A232F4W7), TSAR_003496 (A0A232F661), TSAR_004204 (A0A232F6W3), TSAR_013017 (A0A232FBP6), TSAR_011336 (A0A232FC67), TSAR_001928 (A0A232FK05), TSAR_016390 (A0A232FK45), TSAR_009422 (A0A232FKY8)

Pathway: protein glycosylation (protein modification) in Trichomalopsis sarcophagae.
